Organism: Solanum lycopersicum
Source: MapMan bin assignment (MapMan store resource 539)

MSH2-x heterodimer components (4):
LOC101248748, LOC112941390, Solyc06g069230, Solyc07g018350

MLH1-PMS1 heterodimer (2):
MLH1 Solyc09g074990

MapMan bin: DNA damage response > mismatch repair (MMR)
Identifier: 14.7
Parent bin: DNA damage response
Child terms with annotated genes: DNA damage response > mismatch repair (MMR) > MSH2-x mismatch repair heterodimer components (4); DNA damage response > mismatch repair (MMR) > MLH1-PMS1 heterodimer (2)
